FAD biosynthesis in Anaerosacchariphilus polymeriproducens

Class: Cofactor biosynthesis. Proteins placed by automatic annotation (unreviewed entries).

Sub-pathway: FAD from FMN
Step 1 of 1: FAD synthase (EC 2.7.7.2); riboflavin kinase (EC 2.7.1.26). Genes: DWV06_05180 (A0A371AXR1)
  FMN + ATP + H(+) = FAD + diphosphate [RHEA:17237]
  riboflavin + ATP = FMN + ADP + H(+) [RHEA:14357]
